Serine biosynthesis in Trabulsiella odontotermitis TBY01

Genome GCF_030053895.1 (Gammaproteobacteria); 4 of 4 orthologous groups present.

- SerA, Phosphoglycerate dehydrogenase (COG0111; EC 1.1.1.95): QMG90_RS04620 (WP_283282789.1, 410 aa), QMG90_RS07385 (WP_283283203.1, 378 aa), QMG90_RS09415 (WP_283283561.1, 312 aa), QMG90_RS15870 (WP_283280591.1, 309 aa)
- SerC, Phosphoserine aminotransferase (COG1932; EC 2.6.1.52): QMG90_RS08705 (WP_283283428.1, 361 aa)
- SerB, Phosphoserine phosphatase (COG0560; EC 3.1.3.3): QMG90_RS06430 (WP_283283050.1, 211 aa), QMG90_RS15695 (WP_283280558.1, 220 aa), QMG90_RS18285 (WP_283281063.1, 323 aa)
- GlyA, Glycine/serine hydroxymethyltransferase (COG0112; EC 2.1.2.1): QMG90_RS06475 (WP_283283058.1, 417 aa)
